L-isoleucine biosynthesis in Laetiporus sulphureus 93-53

Class: Amino-acid biosynthesis. Proteins placed by automatic annotation (unreviewed entries).

Sub-pathway: 2-oxobutanoate from L-threonine
Step 1 of 1: threonine ammonia-lyase (EC 4.3.1.19). Genes: LAESUDRAFT_351302 (A0A165GU34)
  L-threonine = 2-oxobutanoate + NH4(+) [RHEA:22108]

Sub-pathway: L-isoleucine from 2-oxobutanoate
Step 1 of 4: acetolactate synthase (EC 2.2.1.6). Genes: LAESUDRAFT_646837 (A0A165FXU4)
  2 pyruvate + H(+) = (2S)-2-acetolactate + CO2 [RHEA:25249]
Step 2 of 4: ketol-acid reductoisomerase (NADP(+)) (EC 1.1.1.86); ketol-acid reductoisomerase [NAD(P)(+)] (EC 1.1.1.383). Genes: LAESUDRAFT_680035 (A0A165E0T8)
  (2R)-2,3-dihydroxy-3-methylbutanoate + NADP(+) = (2S)-2-acetolactate + NADPH + H(+) [RHEA:22068]
  (2R,3R)-2,3-dihydroxy-3-methylpentanoate + NADP(+) = (S)-2-ethyl-2-hydroxy-3-oxobutanoate + NADPH + H(+) [RHEA:13493]
Step 3 of 4: dihydroxy-acid dehydratase (EC 4.2.1.9). Genes: LAESUDRAFT_722817 (A0A165FKN2), LAESUDRAFT_343961 (A0A165GQI9)
  (2R,3R)-2,3-dihydroxy-3-methylpentanoate = (S)-3-methyl-2-oxopentanoate + H2O [RHEA:27694]
  (2R)-2,3-dihydroxy-3-methylbutanoate = 3-methyl-2-oxobutanoate + H2O [RHEA:24809]

Not placed at a step:
Other members. Genes: LAESUDRAFT_729898 (A0A165CEB3), LAESUDRAFT_649268 (A0A165F5F0)
